Organism: Aquitalea palustris. Proteins placed by automatic annotation (unreviewed entries).

Member: cysteine desulfurase (EC 2.8.1.7). Genes: iscS (EAY64_11855, A0A454JHG1)
  (sulfur carrier)-H + L-cysteine = (sulfur carrier)-SH + L-alanine [RHEA:43892]

Pathway: iron-sulfur cluster biosynthesis (cofactor biosynthesis) in Aquitalea palustris.
